1433513.3 (emmamglass/ProbioticsAndWomensHealth): Biotin metabolism
Organism: Streptococcus gwangjuensis
3 reactions and 3 genes.
The model file names no subsystems; reactions are grouped by the subsystem or pathway that their identifiers have in BiGG, VMH, KEGG or MetaCyc, so a group may be only a fragment of its pathway.
Identifiers like sgw:D7D53_06690 are KEGG genes, often of other species, which seem to stand in for this genome's matching genes.

1. Biotin:CoA ligase (AMP-forming) (rxn00792_c), EC 6.2.1.11, 6.3.4.10, 6.3.4.11
   BIOT + ATP -> Biotinyl-5-AMP + PPi  (cytosol)
   Genes: sgw:D7D53_06690 or wci:WS105_0555

2. Biotinyl-5'-AMP:apo-[carboxylase] ligase (AMP-forming) (rxn06864_c), EC 6.3.4.10, 6.3.4.11, 6.3.4.15
   Apo-[carboxylase] + Biotinyl-5-AMP <-> AMP + 2 H+ + Holo-[carboxylase]  (cytosol)
   Genes: sgw:D7D53_06690 or wci:WS105_0555

3. 6-Carboxyhyxanoate:CoA ligase (AMP-forming) (rxn02296_c), EC 6.2.1.14
   Pimelate + ATP + CoA -> Pimeloyl-CoA + PPi + AMP + H+  (cytosol)
   Genes: sgw:D7D53_08650